# Phosphonate and phosphinate metabolism - Mesorhizobium japonicum MAFF 303099
KEGG pathway mlo00440
Organism: Mesorhizobium japonicum MAFF 303099 (Prokaryotes > Bacteria > Alphaproteobacteria > Mesorhizobium)
Derived from the reference map by orthology, which does not show that the pathway is active here.
Class: Metabolism > Metabolism of other amino acids

Natural products containing carbon-phosphorous bonds, so-called C-P compounds, are derivatives of phosphonate and phosphinate with substitution of alkyl group for hydrogen of phosphorus-hydrogen bonds. C-P compounds have been found in many organisms, but only protists and bacteria, mostly Actinobacteria, have biosynthetic capacity. A common reaction in the biosynthetic pathway is C-P bond forming reaction from phosphoenolpyruvate (PEP) to phosphonopyruvate (PnPy) catalyzed by PEP phosphomutase. 2-Aminoethylphosphonate (AEP) is the most abundant C-P compound in the natural world. AEP derivatives include phosphonoprotein, phosphonoglycan, and phosphonolipid. Other known C-P compounds are bioactive substances used in medicine (antibiotics) and agriculture (herbicide) such as fosfomycin, FR-33289, rhizocticin, and bialaphos.

## Reactions
* Phosphoenolpyruvate <=> 3-Phosphonopyruvate (R00661, EC 5.4.2.9). Catalysed by phosphoenolpyruvate phosphomutase: mlr5882, mlr9115.
* Methylphosphonate => alpha-D-Ribose 1-methylphosphonate 5-triphosphate. ATP + Methylphosphonate <=> alpha-D-Ribose 1-methylphosphonate 5-triphosphate + Adenine (R10185, EC 2.7.8.37). Catalysed by alpha-D-ribose 1-methylphosphonate 5-triphosphate synthase subunit PhnL: mll9150, mlr3349, mlr9286; alpha-D-ribose 1-methylphosphonate 5-triphosphate synthase subunit PhnI: mll9153, mlr3344, phosphonate metabolism protein (mlr9280); alpha-D-ribose 1-methylphosphonate 5-triphosphate synthase subunit PhnH: mll9154, mlr3343, phosphonate metabolism protein (mlr9279); alpha-D-ribose 1-methylphosphonate 5-triphosphate synthase subunit PhnG: mll9155, mlr3342, phosphonate metabolism protein (mlr9277).
* alpha-D-Ribose 1-methylphosphonate 5-triphosphate => alpha-D-Ribose 1-methylphosphonate 5-phosphate. alpha-D-Ribose 1-methylphosphonate 5-triphosphate + H2O <=> alpha-D-Ribose 1-methylphosphonate 5-phosphate + Diphosphate (R10186, EC 3.6.1.63). Catalysed by alpha-D-ribose 1-methylphosphonate 5-triphosphate diphosphatase: mll4974, mll9156, mlr2305, phosphonate metabolism protein (mlr9276).
* alpha-D-Ribose 1-methylphosphonate 5-phosphate => Methane + alpha-D-Ribose 1,2-cyclic phosphate 5-phosphate. alpha-D-Ribose 1-methylphosphonate 5-phosphate + S-Adenosyl-L-methionine + Reduced acceptor <=> alpha-D-Ribose 1,2-cyclic phosphate 5-phosphate + Methane + L-Methionine + 5'-Deoxyadenosine + Acceptor (R10204, EC 4.7.1.1). Catalysed by alpha-D-ribose 1-methylphosphonate 5-phosphate C-P lyase: mll9152, mlr3346, phosphonate metabolism protein (mlr9282).
* alpha-D-Ribose 1,2-cyclic phosphate 5-phosphate => D-Ribose 1,5-bisphosphate. alpha-D-Ribose 1,2-cyclic phosphate 5-phosphate + H2O <=> D-Ribose 1,5-bisphosphate (R10205, EC 3.1.4.55). Catalysed by phosphoribosyl 1,2-cyclic phosphate phosphodiesterase: mll0416.
* 2-Aminoethylphosphonate => (2-Amino-1-hydroxyethyl)phosphonate. 2-Aminoethylphosphonate + 2-Oxoglutarate + Oxygen <=> (2-Amino-1-hydroxyethyl)phosphonate + Succinate + CO2 (R10724, EC 1.14.11.46). Catalysed by 2-aminoethylphosphonate dioxygenase: mlr5924.
